Organism: Glutamicibacter soli. Proteins placed by automatic annotation (unreviewed entries).

Member: coproporphyrinogen III oxidase (coproporphyrin-forming) (EC 1.3.3.15). Genes: hemG (C1H84_03085, A0A365YNJ4)
  coproporphyrinogen III + 3 O2 = coproporphyrin III + 3 H2O2 [RHEA:43436]
Member: coproporphyrin ferrochelatase (EC 4.99.1.9). Genes: cpfC (C1H84_16855, A0A365Y8M6), cpfC (C1H84_03075, A0A365YQT7)
  Fe-coproporphyrin III + 2 H(+) = coproporphyrin III + Fe(2+) [RHEA:49572]

Pathway: protoheme biosynthesis (porphyrin-containing compound metabolism) in Glutamicibacter soli.
